Organism: Bailinhaonella thermotolerans. Proteins placed by automatic annotation (unreviewed entries).

Member: phosphate acyltransferase (EC 2.3.1.274). Genes: plsX (D5H75_09635, A0A3A4AXG0)
  a fatty acyl-[ACP] + phosphate = an acyl phosphate + holo-[ACP] [RHEA:42292]
Other members. Genes: D5H75_38925 (A0A3A4A7D0), pgsA (D5H75_26590, A0A3A4B4T4)

Pathway: phospholipid metabolism (lipid metabolism) in Bailinhaonella thermotolerans.
